Organism: Pollutimonas subterranea. Proteins placed by automatic annotation (unreviewed entries).

Sub-pathway: UDP-alpha-D-glucuronate from UDP-alpha-D-glucose
Step 1 of 1: UDP-glucose 6-dehydrogenase (EC 1.1.1.22). Genes: CR159_19455 (A0A2N4TZH9), CR159_00675 (A0A2N4U990)
  UDP-alpha-D-glucose + 2 NAD(+) + H2O = UDP-alpha-D-glucuronate + 2 NADH + 3 H(+) [RHEA:23596]

Pathway: UDP-alpha-D-glucuronate biosynthesis (nucleotide-sugar biosynthesis) in Pollutimonas subterranea.
